Organism: Petunia axillaris
Source: MapMan bin assignment (PLAZA 5.0)

Genes assigned to this bin (4):
Peaxi162Scf00052g00016, Peaxi162Scf00456g00310, Peaxi162Scf00052g00115, Peaxi162Scf00052g00015

MapMan bin: Redox homeostasis > tocopherol biosynthesis > gamma-tocopherol methyltransferase (VTE4/TMT)
Identifier: 10.6.6
Parent bin: Redox homeostasis > tocopherol biosynthesis
